L-valine biosynthesis in Mucilaginibacter auburnensis

Class: Amino-acid biosynthesis. Proteins placed by automatic annotation (unreviewed entries).

Sub-pathway: L-valine from pyruvate
Step 1 of 4: acetolactate synthase (EC 2.2.1.6). Genes: CLV57_2789 (A0A2H9VMV2), CLV57_2790 (A0A2H9VMV7)
  2 pyruvate + H(+) = (2S)-2-acetolactate + CO2 [RHEA:25249]
Step 3 of 4: dihydroxy-acid dehydratase (EC 4.2.1.9). Genes: ilvD (CLV57_2791, A0A2H9VMV6)
  (2R,3R)-2,3-dihydroxy-3-methylpentanoate = (S)-3-methyl-2-oxopentanoate + H2O [RHEA:27694]
  (2R)-2,3-dihydroxy-3-methylbutanoate = 3-methyl-2-oxobutanoate + H2O [RHEA:24809]
Step 4 of 4: branched-chain-amino-acid transaminase (EC 2.6.1.42). Genes: CLV57_0843 (A0A2H9VSR2)
  L-valine + 2-oxoglutarate = 3-methyl-2-oxobutanoate + L-glutamate [RHEA:24813]
  L-isoleucine + 2-oxoglutarate = (S)-3-methyl-2-oxopentanoate + L-glutamate [RHEA:24801]
  L-leucine + 2-oxoglutarate = 4-methyl-2-oxopentanoate + L-glutamate [RHEA:18321]

Not placed at a step:
Other members. Genes: CLV57_2787 (A0A2H9VMU2)
